Phosphatidylinositol signaling system - Pyricularia oryzae
KEGG pathway mgr04070
Organism: Pyricularia oryzae (Eukaryotes > Fungi > Ascomycetes > Sordariomycetes)
Genes are placed on KEGG's reference pathway by orthology. The organism may not use every step.
Class: Environmental Information Processing > Signal transduction

## Reactions
* 1D-myo-Inositol 3-phosphate => myo-Inositol. 1D-myo-Inositol 3-phosphate + H2O <=> myo-Inositol + Orthophosphate (R01187, EC 3.1.3.25). Catalysed by myo-inositol-1(or 4)-monophosphatase: MGG_06165, MGG_15250.
* myo-Inositol + CDP-diacylglycerol => 1-Phosphatidyl-D-myo-inositol. CDP-diacylglycerol + myo-Inositol <=> CMP + 1-Phosphatidyl-D-myo-inositol (R01802, EC 2.7.8.11). Catalysed by CDP-diacylglycerol--inositol 3-phosphatidyltransferase: MGG_08368.
* 1-Phosphatidyl-D-myo-inositol => 1,2-Diacyl-sn-glycerol + Inositol 1-phosphate. 1-Phosphatidyl-D-myo-inositol + H2O <=> Inositol 1-phosphate + 1,2-Diacyl-sn-glycerol (R03332, EC 3.1.4.11). Catalysed by phosphatidylinositol phospholipase C, delta: MGG_02444.
* Inositol 1-phosphate => myo-Inositol. Inositol 1-phosphate + H2O <=> myo-Inositol + Orthophosphate (R01185, EC 3.1.3.25). Catalysed by myo-inositol-1(or 4)-monophosphatase: MGG_06165, MGG_15250.
* Phosphatidate => CDP-diacylglycerol. CTP + Phosphatidate <=> Diphosphate + CDP-diacylglycerol (R01799, EC 2.7.7.41). Catalysed by phosphatidate cytidylyltransferase: MGG_09371.
* 1-Phosphatidyl-D-myo-inositol => 1-Phosphatidyl-1D-myo-inositol 4-phosphate. ATP + 1-Phosphatidyl-D-myo-inositol <=> ADP + 1-Phosphatidyl-1D-myo-inositol 4-phosphate (R03361, EC 2.7.1.67). Catalysed by phosphatidylinositol 4-kinase A: MGG_13790; phosphatidylinositol 4-kinase type 2: MGG_07151; phosphatidylinositol 4-kinase B: MGG_12862.
* 1-Phosphatidyl-1D-myo-inositol 4-phosphate => 1-Phosphatidyl-D-myo-inositol 4,5-bisphosphate. ATP + 1-Phosphatidyl-1D-myo-inositol 4-phosphate <=> ADP + 1-Phosphatidyl-D-myo-inositol 4,5-bisphosphate (R03469, EC 2.7.1.68). Catalysed by 1-phosphatidylinositol-4-phosphate 5-kinase: MGG_06572.
* 1-Phosphatidyl-D-myo-inositol 4,5-bisphosphate => D-myo-Inositol 1,4,5-trisphosphate + 1,2-Diacyl-sn-glycerol. 1-Phosphatidyl-D-myo-inositol 4,5-bisphosphate + H2O <=> D-myo-Inositol 1,4,5-trisphosphate + 1,2-Diacyl-sn-glycerol (R03435, EC 3.1.4.11). Catalysed by phosphatidylinositol phospholipase C, delta: MGG_02444.
* myo-Inositol 4-phosphate => myo-Inositol. myo-Inositol 4-phosphate + H2O <=> myo-Inositol + Orthophosphate (R01186, EC 3.1.3.25). Catalysed by myo-inositol-1(or 4)-monophosphatase: MGG_06165, MGG_15250.
* 1D-myo-Inositol 1,3,4,6-tetrakisphosphate => 1D-myo-Inositol 1,3,4,5,6-pentakisphosphate. ATP + 1D-myo-Inositol 1,3,4,6-tetrakisphosphate <=> ADP + 1D-myo-Inositol 1,3,4,5,6-pentakisphosphate (R03478, EC 2.7.1.140). Catalysed by inositol-polyphosphate multikinase: MGG_14150.
* 1D-myo-Inositol 1,3,4,5,6-pentakisphosphate => Phytic acid. Phytic acid + ADP <=> 1D-myo-Inositol 1,3,4,5,6-pentakisphosphate + ATP (R05202, EC 2.7.1.158). Catalysed by inositol-pentakisphosphate 2-kinase: MGG_05177.
* Phytic acid => 1-Diphosinositol pentakisphosphate. ATP + Phytic acid <=> ADP + 1-Diphosinositol pentakisphosphate (R05799, EC 2.7.4.24). Catalysed by inositol-hexakisphosphate/diphosphoinositol-pentakisphosphate 1-kinase: MGG_06039.
* 1-Diphosinositol pentakisphosphate => 1D-myo-Inositol 1,5-bis(diphosphate) 2,3,4,6-tetrakisphosphate. ATP + 1-Diphosinositol pentakisphosphate <=> ADP + 1D-myo-Inositol 1,5-bis(diphosphate) 2,3,4,6-tetrakisphosphate (R10548, EC 2.7.4.21). Catalysed by inositol-hexakisphosphate 5-kinase: MGG_11917.
* Phytic acid => 5-PP-InsP5. ATP + Phytic acid <=> ADP + 5-PP-InsP5 (R09087, EC 2.7.4.21). Catalysed by inositol-hexakisphosphate 5-kinase: MGG_11917.
* 5-PP-InsP5 => 1D-myo-Inositol 1,5-bis(diphosphate) 2,3,4,6-tetrakisphosphate. ATP + 5-PP-InsP5 <=> ADP + 1D-myo-Inositol 1,5-bis(diphosphate) 2,3,4,6-tetrakisphosphate (R08964, EC 2.7.4.24). Catalysed by inositol-hexakisphosphate/diphosphoinositol-pentakisphosphate 1-kinase: MGG_06039.
* 1D-myo-Inositol 1,3,4,5-tetrakisphosphate => 1D-myo-Inositol 1,3,4,5,6-pentakisphosphate. ATP + 1D-myo-Inositol 1,3,4,5-tetrakisphosphate <=> ADP + 1D-myo-Inositol 1,3,4,5,6-pentakisphosphate (R10953, EC 2.7.1.151). Catalysed by inositol-polyphosphate multikinase: MGG_14150.
* D-myo-Inositol 1,4,5-trisphosphate => 1D-myo-Inositol 1,4,5,6-tetrakisphosphate. ATP + D-myo-Inositol 1,4,5-trisphosphate <=> ADP + 1D-myo-Inositol 1,4,5,6-tetrakisphosphate (R05800, EC 2.7.1.151). Catalysed by inositol-polyphosphate multikinase: MGG_14150.
* 1D-myo-Inositol 1,4,5,6-tetrakisphosphate => 1D-myo-Inositol 1,3,4,5,6-pentakisphosphate. ATP + 1D-myo-Inositol 1,4,5,6-tetrakisphosphate <=> ADP + 1D-myo-Inositol 1,3,4,5,6-pentakisphosphate (R05801, EC 2.7.1.151). Catalysed by inositol-polyphosphate multikinase: MGG_14150.
* 1-Phosphatidyl-D-myo-inositol 4,5-bisphosphate => 1-Phosphatidyl-1D-myo-inositol 4-phosphate. 1-Phosphatidyl-D-myo-inositol 4,5-bisphosphate + H2O <=> 1-Phosphatidyl-1D-myo-inositol 4-phosphate + Orthophosphate (R04404, EC 3.1.3.36). Catalysed by inositol polyphosphate 5-phosphatase INPP5B/F: MGG_16389; synaptojanin: MGG_04549.
* 1-Phosphatidyl-D-myo-inositol => 1-Phosphatidyl-1D-myo-inositol 3-phosphate. ATP + 1-Phosphatidyl-D-myo-inositol <=> ADP + 1-Phosphatidyl-1D-myo-inositol 3-phosphate (R03362, EC 2.7.1.137). Catalysed by phosphatidylinositol 3-kinase: MGG_03069.
* 1-Phosphatidyl-1D-myo-inositol 3-phosphate => 1-Phosphatidyl-1D-myo-inositol 3,5-bisphosphate. ATP + 1-Phosphatidyl-1D-myo-inositol 3-phosphate <=> ADP + 1-Phosphatidyl-1D-myo-inositol 3,5-bisphosphate (R05802, EC 2.7.1.150). Catalysed by 1-phosphatidylinositol-3-phosphate 5-kinase: MGG_14757.
* 1-Phosphatidyl-1D-myo-inositol 3,5-bisphosphate => 1-Phosphatidyl-1D-myo-inositol 5-phosphate. 1-Phosphatidyl-1D-myo-inositol 3,5-bisphosphate + H2O <=> 1-Phosphatidyl-1D-myo-inositol 5-phosphate + Orthophosphate (R10928, EC 3.1.3.95). Catalysed by myotubularin-related protein 6/7/8: MGG_16443.
* Phosphatidylinositol-3,4,5-trisphosphate => 1-Phosphatidyl-1D-myo-inositol 3,4-bisphosphate. Phosphatidylinositol-3,4,5-trisphosphate + H2O <=> 1-Phosphatidyl-1D-myo-inositol 3,4-bisphosphate + Orthophosphate (R09827, EC 3.1.3.36). Catalysed by inositol polyphosphate 5-phosphatase INPP5B/F: MGG_16389; synaptojanin: MGG_04549.
* 1-Phosphatidyl-1D-myo-inositol 4-phosphate => 1,2-Diacyl-sn-glycerol + 1D-myo-Inositol 1,4-bisphosphate. 1-Phosphatidyl-1D-myo-inositol 4-phosphate + H2O <=> 1D-myo-Inositol 1,4-bisphosphate + 1,2-Diacyl-sn-glycerol (R10952, EC 3.1.4.11). Catalysed by phosphatidylinositol phospholipase C, delta: MGG_02444.
* 1-Phosphatidyl-1D-myo-inositol 4-phosphate => 1-Phosphatidyl-D-myo-inositol. 1-Phosphatidyl-1D-myo-inositol 4-phosphate + H2O <=> 1-Phosphatidyl-D-myo-inositol + Orthophosphate (R11680, EC 3.1.3.-). Catalysed by phosphatidylinositol 4-phosphatase: MGG_11279.
* 1-Phosphatidyl-D-myo-inositol => 1-Phosphatidyl-1D-myo-inositol 5-phosphate. ATP + 1-Phosphatidyl-D-myo-inositol <=> ADP + 1-Phosphatidyl-1D-myo-inositol 5-phosphate (R10951, EC 2.7.1.150). Catalysed by 1-phosphatidylinositol-3-phosphate 5-kinase: MGG_14757.

## Other genes on the map
* MGG_08689: AGC/PKC protein kinase [K02677; EC 2.7.11.13]
* MGG_11167: hypothetical protein [K02183]
* MGG_16201: hypothetical protein [K02183]
